# Nme1
Organism: Rattus norvegicus (translated from human by orthology)
Evidence: text mining, prediction, high-throughput screens or automatic expansion of pathway diagrams; not curated as such by hand
Identifier: A0A8I6AE98

Text-mined or predicted regulation:
Gtf3a induces transcription of Nme1 [ExTRI; PMID 16440314]
Transcription factors without a cited paper, each regulates transcription of Nme1: A0A8I5ZMQ8 [ENCODE-proximal, PAZAR, DoRothEA confidence D]; A0A8I5ZY95, Ets1, Nfic [RegNetwork, TRED, DoRothEA confidence D]; A6ILF7, Ep300, Six5 [ENCODE-distal]; A6JL60, Egr1, Rad21, Sin3a [ENCODE-proximal]; Fos, Gata2, Hnf4a [PAZAR, DoRothEA confidence D]; Max [ENCODE-distal, ENCODE-proximal]